MapMan bin: Solute transport > channels > anion channel (QUAC/ALMT)
Species: Citrus clementina
Database: MapMan bin assignment (PLAZA 5.0)
Identifier: 24.3.11
Parent bin: Solute transport > channels

Genes assigned to this bin (13):
Ciclev10029898m.g, LOC18043583, LOC18039245, LOC18044883, LOC18035643, LOC18047510, Ciclev10023819m.g, LOC18046388, LOC18050267, LOC18049006, LOC18033706, LOC18033649, LOC18047519
